Xylene degradation in Vibrio sp. EJY3
Subsystem of Path2Models BMID000000140908, a genome-scale metabolic model of Vibrio sp. EJY3. It holds 15 reactions and 21 genes.
The model assigns no subsystems; reactions are grouped by the KEGG pathway of their KEGG reaction, so a group may be only a fragment of its pathway. Arrows are two-way because the pipeline did not curate directions.

1. R02601 (MNXR3976_i), EC 4.2.1.-, 4.2.1.80
   H2O + 2-Hydroxy-2,4-pentadienoate <=> 4-hydroxy-2-oxopentanoate  (intracellular)
   Genes: VEJY3_06795 or MetaCyc_GJV8_1344_MONOMER or MetaCyc_GJV8_1401_MONOMER

2. 4-hydroxy-2-oxopentanoate pyruvate-lyase (acetaldehyde-forming) (MNXR2997_i), EC 4.1.3.39
   pyruvate + acetaldehyde <=> 4-hydroxy-2-oxopentanoate  (intracellular)
   Genes: VEJY3_06805 or MetaCyc_GJV8_1403_MONOMER

3. R05291 (MNXR59820_i), EC 1.14.12.-
   H(+) + p-toluate + dioxygen + NADPH <=> cis-1,2-dihydroxy-4-methylcyclohexa-3,5-diene-1-carboxylate + NADP(+)  (intracellular)
   Genes: VEJY3_17911 or VEJY3_17916 or VEJY3_17921

4. R05290 (MNXR55868_i), EC 1.14.12.-, 1.14.12.10
   H(+) + NADH(2-) + p-toluate + dioxygen <=> cis-1,2-dihydroxy-4-methylcyclohexa-3,5-diene-1-carboxylate + NAD(+)  (intracellular)
   Genes: VEJY3_17911 or VEJY3_17916 or VEJY3_17921

5. cis-1,2-Dihydroxy-4-methylcyclohexa-3,5-diene-1-carboxylate:NAD+ oxidoreductase (decarboxylating) (MNXR55217_i), EC 1.3.1.67
   H(+) + NADH(2-) + CO(2) + 4-methylcatechol <=> H(+) + cis-1,2-dihydroxy-4-methylcyclohexa-3,5-diene-1-carboxylate + NAD(+)  (intracellular)
   Genes: VEJY3_17926

6. cis-1,2-Dihydroxy-4-methylcyclohexa-3,5-diene-1-carboxylate:NADP+ oxidoreductase (decarboxylating) (MNXR56608_i), EC 1.3.1.67
   CO(2) + NADPH + 4-methylcatechol <=> cis-1,2-dihydroxy-4-methylcyclohexa-3,5-diene-1-carboxylate + NADP(+)  (intracellular)
   Genes: VEJY3_17926

7. acetaldehyde:NAD+ oxidoreductase (CoA-acetylating) (MNXR353_i), EC 1.2.1.10
   H(+) + NADH(2-) + acetyl-CoA(4-) <=> CoA + acetaldehyde + NAD(+)  (intracellular)
   Genes: VEJY3_06800 or VEJY3_11000 or MetaCyc_GJV8_3776_MONOMER or MetaCyc_GJV8_4704_MONOMER or MetaCyc_GJV8_1009_MONOMER or MetaCyc_GJV8_1402_MONOMER or MetaCyc_GJV8_1699_MONOMER or MetaCyc_GJV8_1730_MONOMER or MetaCyc_GJV8_1899_MONOMER

8. propanal:NAD+ oxidoreductase (CoA-acylating) (MNXR3606_i), EC 1.2.1.10, 1.2.1.27
   H(+) + NADH(2-) + propionyl-CoA(4-) <=> CoA + NAD(+) + propanal  (intracellular)
   Genes: VEJY3_08440

9. R05428 (MNXR16097_i), EC 1.14.12.-
   H(+) + NADH(2-) + dioxygen + o-toluate <=> 1,6-dihydroxy-2-methylcyclohexa-2,4-diene-1-carboxylate + NAD(+)  (intracellular)
   Genes: VEJY3_17911 or VEJY3_17916 or VEJY3_17921

10. 1,2-Dihydroxy-6-methylcyclohexa-3,5-dienecarboxylate:NAD+ oxidoreductase (decarboxylating) (MNXR1532_i), EC 1.3.1.68
   1,6-dihydroxy-2-methylcyclohexa-2,4-diene-1-carboxylate + NAD(+) <=> NADH(2-) + 3-methylcatechol + CO(2)  (intracellular)
   Genes: VEJY3_17926

11. 1,6-dihydroxy-5-methylcyclohexa-2,4-dienecarboxylate:NAD+ oxidoreductase (decarboxylating) (MNXR55216_i), EC 1.3.1.-
   H(+) + NAD(+) + 1,2-Dihydroxy-3-methylcyclohexa-3,5-dienecarboxylate <=> H(+) + NADH(2-) + 3-methylcatechol + CO(2)  (intracellular)
   Genes: VEJY3_17926

12. R05665 (MNXR31928_i), EC 1.14.12.-, 1.14.12.10
   H(+) + NADH(2-) + dioxygen + m-toluate <=> NAD(+) + 1,2-Dihydroxy-3-methylcyclohexa-3,5-dienecarboxylate  (intracellular)
   Genes: VEJY3_17911 or VEJY3_17916 or VEJY3_17921

13. R05247 (MNXR15981_i), EC 1.13.11.-, 1.14.12.-
   H(+) + NADH(2-) + dioxygen + p-cumate <=> cis-5,6-dihydroxy-4-isopropylcyclohexa-1,3-dienecarboxylate + NAD(+)  (intracellular)
   Genes: VEJY3_06590 or VEJY3_06600

14. R05298 (MNXR2998_i), EC 4.1.3.-, 4.1.3.39
   pyruvate + propanal <=> 4-hydroxy-2-oxohexanoate  (intracellular)
   Genes: VEJY3_06805 or MetaCyc_GJV8_1403_MONOMER

15. R05297 (MNXR55808_i), EC 4.2.1.132, 4.2.1.80
   2-Hydroxy-cis-hex-2,4-dienoate + H2O <=> 4-hydroxy-2-oxohexanoate  (intracellular)
   Genes: VEJY3_06795